MapMan bin: Protein homeostasis > proteolysis > protease inhibitor activities > Cystatin protease inhibitor
Species: Oryza alta
Database: MapMan bin assignment (PLAZA 5.0)
Identifier: 19.4.6.5
Parent bin: Protein homeostasis > proteolysis > protease inhibitor activities

Genes assigned to this bin (19):
- GWHGAZTO084442
- GWHGAZTO054380
- GWHGAZTO022733
- GWHGAZTO040174
- GWHGAZTO006597
- GWHGAZTO078691
- GWHGAZTO083706
- GWHGAZTO096842
- GWHGAZTO001112
- GWHGAZTO058913
- GWHGAZTO006595
- GWHGAZTO035530
- GWHGAZTO074859
- GWHGAZTO022732
- GWHGAZTO024747
- GWHGAZTO005541
- GWHGAZTO078690
- GWHGAZTO034814
- GWHGAZTO029059
